One subsystem of EMBL GEMs Paenibacillus donghaensis KCTC 13049, a genome-scale metabolic model of Paenibacillus donghaensis KCTC 13049: 93 reactions and 106 genes.
The model file names no subsystems; reactions are grouped by the subsystem or pathway that their identifiers have in BiGG, VMH, KEGG or MetaCyc, so a group may be only a fragment of its pathway.

1. 2-dehydro-D-gluconate reductase (NADH)
   H+ + Nicotinamide adenine dinucleotide - reduced + 2-Dehydro-D-gluconate → D-Gluconate + Nicotinamide adenine dinucleotide  (cytosol)

2. 5-dehydro-D-gluconate reductase, EC 1.1.1.69
   5-Dehydro-D-gluconate + H+ + Nicotinamide adenine dinucleotide phosphate - reduced ⇌ D-Gluconate + Nicotinamide adenine dinucleotide phosphate  (cytosol)
   Genes: WP_087914465.1

3. 2hh24dd hydratase
   H2O + 2-Hydroxyhepta-2-4-dienedioate → 2,4-Dihydroxyhept-2-enedioate  (cytosol)
   Genes: WP_087919915.1

4. 2,4-dihydroxyhept-2-ene-1,7-dioic acid aldolase, EC 4.1.2.52
   2,4-Dihydroxyhept-2-enedioate → Pyruvate + Succinic semialdehyde  (cytosol)

5. Alpha-amylase
   1,4-alpha-D-glucan → Maltohexaose  (cytosol)
   Genes: WP_087918608.1

6. Maltodextrin glucosidase (maltohexaose), EC 3.2.1.20
   H2O + Maltohexaose → D-Glucose + Maltopentaose  (cytosol)
   Genes: WP_087914120.1 or WP_087920127.1 or WP_087920131.1

7. Xylose isomerase, EC 5.3.1.5
   D-Glucose ⇌ D-Fructose  (cytosol)
   Genes: WP_087918180.1

8. Hexokinase (D-fructose:ATP), EC 2.7.1.4
   ATP + D-Fructose → ADP + D-Fructose 6-phosphate + H+  (cytosol)
   Genes: WP_087914068.1

9. Mannitol-1-phosphate 5-dehydrogenase, EC 1.1.1.17
   D-Mannitol 1-phosphate + Nicotinamide adenine dinucleotide ⇌ D-Fructose 6-phosphate + H+ + Nicotinamide adenine dinucleotide - reduced  (cytosol)
   Genes: WP_087913922.1

10. Mannose-6-phosphate isomerase, EC 5.3.1.8
   D-Mannose 6-phosphate ⇌ D-Fructose 6-phosphate  (cytosol)
   Genes: WP_087913664.1 or WP_087913888.1

11. Maltodextrin glucosidase (maltopentaose), EC 3.2.1.74
   H2O + Maltopentaose → D-Glucose + Maltotetraose  (cytosol)
   Genes: WP_087914120.1 or WP_087920127.1 or WP_087920131.1

12. Maltodextrin glucosidase (maltotetraose)
   H2O + Maltotetraose → D-Glucose + Maltotriose  (cytosol)
   Genes: WP_087914120.1 or WP_087915870.1 or WP_087920127.1 or WP_087920131.1

13. Maltodextrin glucosidase (maltotriose), EC 3.2.1.20
   H2O + Maltotriose → D-Glucose + Maltose  (cytosol)
   Genes: WP_087914120.1 or WP_087915870.1 or WP_087920127.1 or WP_087920131.1

14. Maltose trehalose isomerase, EC 5.4.99.16
   Trehalose ⇌ Maltose  (cytosol)
   Genes: WP_087915374.1

15. Maltodextrin phosphorylase (maltoheptaose), EC 2.4.1.1
   Maltoheptaose + Phosphate ⇌ D-Glucose 1-phosphate + Maltohexaose  (cytosol)

16. Phosphoglucomutase, EC 5.4.2.5
   D-Glucose 1-phosphate ⇌ D-Glucose 6-phosphate  (cytosol)
   Genes: WP_087913995.1 or WP_087918280.1

17. Fructoselysine phosphate deglycase
   Fructoselysine Phosphate + H2O ⇌ D-Glucose 6-phosphate + L-Lysine  (cytosol)
   Genes: WP_087917311.1

18. Alpha-amylase (periplasm)
   1,4-alpha-D-glucan → Maltohexaose  (periplasm)
   Genes: WP_087914395.1

19. Arbutin 6-phosphate glucohydrolase, EC 3.2.1.86
   Arbutin 6-phosphate + H2O → D-Glucose 6-phosphate + Hydroquinone  (cytosol)
   Genes: WP_087914408.1 or WP_087917302.1

20. N-acetylmuramate 6-phosphate hydrolase, EC 4.2.1.126
   N-acetylmuramate 6-phosphate + H2O → N-Acetyl-D-glucosamine 6-phosphate + D-Lactate  (cytosol)
   Genes: WP_087914011.1

21. N-acetylglucosamine-6-phosphate deacetylase, EC 3.5.1.25
   N-Acetyl-D-glucosamine 6-phosphate + H2O → Acetate + D-Glucosamine 6-phosphate  (cytosol)
   Genes: WP_087914522.1

22. Glucosamine-6-phosphate deaminase, EC 3.5.99.6
   D-Glucosamine 6-phosphate + H2O → D-Fructose 6-phosphate + Ammonium  (cytosol)
   Genes: WP_087914523.1

23. N-acetylmannosamine 6-phosphate epimerase, EC 5.1.3.9
   N-Acetyl-D-mannosamine 6-phosphate ⇌ N-Acetyl-D-glucosamine 6-phosphate  (cytosol)
   Genes: WP_087916525.1 or WP_087920097.1

24. Alcohol dehydrogenase (glycerol), EC 1.1.1.72
   D-Glyceraldehyde + H+ + Nicotinamide adenine dinucleotide - reduced ⇌ Glycerol + Nicotinamide adenine dinucleotide  (cytosol)
   Genes: WP_087916156.1

25. Glycerol dehydrogenase, EC 1.1.1.6
   Glycerol + Nicotinamide adenine dinucleotide → Dihydroxyacetone + H+ + Nicotinamide adenine dinucleotide - reduced  (cytosol)
   Genes: WP_087913615.1 or WP_087914734.1

26. Glycerol kinase, EC 2.7.1.30
   ATP + Glycerol → ADP + Glycerol 3-phosphate + H+  (cytosol)
   Genes: WP_087913780.1 or WP_087916952.1

27. Alcohol dehydrogenase (butanol), EC 1.1.1, 1.1.1.-
   Nicotinamide adenine dinucleotide + Butanol ⇌ Butanal + H+ + Nicotinamide adenine dinucleotide - reduced  (cytosol)
   Genes: WP_087916156.1

28. Allantoate amidohydrolase, EC 3.5.3.9
   Allantoate + 2 H+ + 2 H2O → CO2 + 2 Ammonium + (-)-Ureidoglycolate  (cytosol)
   Genes: WP_087913720.1

29. Altronate hydrolase, EC 4.2.1.7
   D-Altronate → 2-Dehydro-3-deoxy-D-gluconate + H2O  (cytosol)
   Genes: WP_087920515.1

30. 2-dehydro-3-deoxygluconokinase, EC 2.7.1.45
   2-Dehydro-3-deoxy-D-gluconate + ATP → 2-Dehydro-3-deoxy-D-gluconate 6-phosphate + ADP + H+  (cytosol)
   Genes: WP_087917640.1 or WP_087918189.1

31. N-acetyl-D-mannosamine kinase, EC 2.7.1.60
   N-Acetyl-D-mannosamine + ATP → N-Acetyl-D-mannosamine 6-phosphate + ADP + H+  (cytosol)
   Genes: WP_087919066.1

32. L-fucose isomerase, EC 5.3.1.3
   D Arabinose ⇌ D-Ribulose  (cytosol)
   Genes: WP_087913952.1 or WP_087916011.1

33. L-arabinose isomerase, EC 5.3.1.4
   L-Arabinose ⇌ L-Ribulose  (cytosol)
   Genes: WP_087917618.1

34. L-ribulokinase (L-ribulose), EC 2.7.1.16
   ATP + L-Ribulose → ADP + H+ + L-Ribulose 5-phosphate  (cytosol)
   Genes: WP_087917619.1

35. L-ribulose-phosphate 4-epimerase, EC 5.1.3.4
   L-Ribulose 5-phosphate ⇌ D-Xylulose 5-phosphate  (cytosol)
   Genes: WP_087917620.1

36. 6-phospho-beta-glucosidase
   H2O + 6pgg c → D-Glucose 6-phosphate + D-Glucose  (cytosol)
   Genes: WP_087914408.1 or WP_087917302.1

37. 3,5-cyclic-nucleotide phosphodiesterase
   H2O + Cyclic diguanosine monophosphate → H+ + 5-Phosphoguanylyl(3->5)guanosine  (cytosol)
   Genes: WP_087913696.1 or WP_087914155.1 or WP_087917155.1 or WP_087918632.1 or WP_087920286.1 or WP_087920545.1

38. Cytidine hydrolase, EC 3.2.2.8
   Cytidine + H2O → Cytosine + D-Ribose  (cytosol)
   Genes: WP_087918081.1

39. Ribokinase, EC 2.7.1.15
   ATP + D-Ribose → ADP + H+ + Alpha-D-Ribose 5-phosphate  (cytosol)
   Genes: WP_087919844.1 or WP_087920199.1

40. Phosphopentomutase, EC 5.4.2, 5.4.2.2, 5.4.2.7
   Alpha-D-Ribose 1-phosphate ⇌ Alpha-D-Ribose 5-phosphate  (cytosol)
   Genes: WP_087917065.1

41. Deoxyribokinase, EC 2.7.1.15
   ATP + Deoxyribose → 2-Deoxy-D-ribose 5-phosphate + ADP + H+  (cytosol)
   Genes: WP_087920199.1

42. Deoxyribose-phosphate aldolase, EC 4.1.2.4
   2-Deoxy-D-ribose 5-phosphate → Acetaldehyde + Glyceraldehyde 3-phosphate  (cytosol)
   Genes: WP_087915224.1

43. Tagatose-bisphosphate aldolase, EC 4.1.2.40
   D-Tagatose 1,6-biphosphate ⇌ Dihydroxyacetone phosphate + Glyceraldehyde 3-phosphate  (cytosol)

44. Alkaline phosphatase, EC 3.1.3.2
   Dihydroxyacetone phosphate + H2O → Dihydroxyacetone + Phosphate  (cytosol)
   Genes: WP_087918390.1

45. L-fuculose 1-phosphate aldolase, EC 4.1.2.17
   L-Fuculose 1-phosphate ⇌ Dihydroxyacetone phosphate + L-Lactaldehyde  (cytosol)
   Genes: WP_087913954.1

46. Rhamnulose-1-phosphate aldolase, EC 4.1.2.19
   L-Rhamnulose 1-phosphate ⇌ Dihydroxyacetone phosphate + L-Lactaldehyde  (cytosol)
   Genes: WP_087916153.1

47. Lactaldehyde dehydrogenase, EC 1.2.1.22
   H2O + L-Lactaldehyde + Nicotinamide adenine dinucleotide → 2 H+ + L-Lactate + Nicotinamide adenine dinucleotide - reduced  (cytosol)
   Genes: WP_087920367.1

48. Phosphopentomutase 2 (deoxyribose), EC 5.4.2.7
   2-Deoxy-D-ribose 1-phosphate ⇌ 2-Deoxy-D-ribose 5-phosphate  (cytosol)
   Genes: WP_087917065.1

49. L-fucose isomerase, EC 5.3.1.3
   L-Fucose ⇌ L-fuculose  (cytosol)
   Genes: WP_087913952.1

50. L-fuculokinase, EC 2.7.1.51
   ATP + L-fuculose → ADP + L-Fuculose 1-phosphate + H+  (cytosol)

51. Beta-fructofuranosidase, EC 3.2.1.26
   H2O + Sucrose 6-phosphate → D-Fructose + D-Glucose 6-phosphate  (cytosol)
   Genes: WP_087913872.1 or WP_087915241.1

52. Fructose-1-phosphate kinase, EC 2.7.1.56
   ATP + D-Fructose 1-phosphate → ADP + D-Fructose 1,6-bisphosphate + H+  (cytosol)
   Genes: WP_087917204.1

53. Fructoselysine Kinase
   ATP + Fructoselysine → ADP + Fructoselysine Phosphate + H+  (cytosol)
   Genes: WP_087917310.1

54. Glycerol-2-phosphate phosphatase, EC 3.1.3.19
   Glycerol 2-phosphate + H2O → Glycerol + Phosphate  (cytosol)
   Genes: WP_087919511.1

55. A-galactosidase (melibiose), EC 3.2.1.22
   H2O + Melibiose → D-Galactose + D-Glucose  (cytosol)
   Genes: WP_087914120.1 or WP_087914126.1 or WP_087915709.1 or WP_087919867.1

56. Galactokinase, EC 2.7.1.6
   ATP + D-Galactose ⇌ ADP + Alpha-D-Galactose 1-phosphate + H+  (cytosol)
   Genes: WP_087913999.1

57. Glucuronate isomerase (D-glucuronate), EC 5.3.1.12
   D-Glucuronate ⇌ D-Fructuronate  (cytosol)
   Genes: WP_087919088.1 or WP_087920147.1

58. Mannonate oxidoreductase, EC 1.1.1.57
   D-Mannonate + Nicotinamide adenine dinucleotide ⇌ D-Fructuronate + H+ + Nicotinamide adenine dinucleotide - reduced  (cytosol)
   Genes: WP_087914226.1

59. Glucuronate isomerase (D-galacturonate), EC 5.3.1.12
   D-Galacturonate ⇌ D-Tagaturonate  (cytosol)
   Genes: WP_087919088.1 or WP_087920147.1

60. Tagaturonate reductase, EC 1.1.1.58
   D-Altronate + Nicotinamide adenine dinucleotide ⇌ H+ + Nicotinamide adenine dinucleotide - reduced + D-Tagaturonate  (cytosol)
   Genes: WP_087919090.1

61. Hydroxypyruvate reductase (NADH), EC 1.1.1.81
   H+ + Hydroxypyruvate + Nicotinamide adenine dinucleotide - reduced → (R)-Glycerate + Nicotinamide adenine dinucleotide  (cytosol)
   Genes: WP_087916948.1

62. Tartronate semialdehyde reductase, EC 1.1.1.60
   2-Hydroxy-3-oxopropanoate + H+ + Nicotinamide adenine dinucleotide - reduced ⇌ (R)-Glycerate + Nicotinamide adenine dinucleotide  (cytosol)
   Genes: WP_087913602.1

63. Ketoinositol reductase
   Myo-Inositol + Nicotinamide adenine dinucleotide phosphate ⇌ H+ + Nicotinamide adenine dinucleotide phosphate - reduced + 2-Inosose  (cytosol)
   Genes: WP_087915161.1 or WP_087918797.1

64. B-galactosidase, EC 3.2.1.23
   H2O + Lactose → D-Galactose + D-Glucose  (cytosol)
   Genes: WP_087913991.1 or WP_087914777.1 or WP_087915410.1 or WP_087915607.1 or WP_087916174.1 or WP_087918226.1 or WP_087920149.1 or WP_087920252.1

65. B-galactosidase, EC 3.2.1.23
   H2O + Lactose → D-Galactose + D-Glucose  (periplasm)
   Genes: WP_087920149.1

66. 2-methylcitrate dehydratase, EC 4.2.1.79
   2-Methylcitrate → Cis-2-Methylaconitate + H2O  (cytosol)

67. 2-methylisocitrate dehydratase, EC 4.2.1.99
   Cis-2-Methylaconitate + H2O ⇌ Methylisocitrate  (cytosol)
   Genes: WP_087919506.1

68. Maltodextrin glucosidase (maltoheptaose), EC 3.2.1.20
   H2O + Maltoheptaose → D-Glucose + Maltohexaose  (cytosol)
   Genes: WP_087914120.1 or WP_087920127.1 or WP_087920131.1

69. Methylmalonyl-CoA mutase
   Succinyl-CoA → (S)-Methylmalonyl-CoA  (cytosol)

70. D-mannonate hydrolyase, EC 4.2.1.8
   D-Mannonate → 2-Dehydro-3-deoxy-D-gluconate + H2O  (cytosol)
   Genes: WP_087914225.1

71. 2-Oxobutanoate formate lyase, EC 2.3.1.54
   2-Oxobutanoate + Coenzyme A → Formate + Propanoyl-CoA  (cytosol)
   Genes: (WP_087916974.1 and WP_087916975.1) or (WP_087917160.1 and WP_087917161.1)

72. Phosphate acetyltransferase, EC 2.3.1.8
   Phosphate + Propanoyl-CoA → Coenzyme A + Propanoyl phosphate  (cytosol)

73. Propionate kinase, EC 2.7.2.15
   ADP + Propanoyl phosphate ⇌ ATP + Propionate (n-C3:0)  (cytosol)
   Genes: WP_087916878.1 or WP_087916973.1

74. Acetate-CoA ligase (ADP-forming), EC 6.2.1.13
   ATP + Coenzyme A + Propionate (n-C3:0) → ADP + Phosphate + Propanoyl-CoA  (cytosol)

75. Phenylacetate-CoA ligase, EC 6.2.1.30
   ATP + Coenzyme A + Phenylacetic acid → AMP + Phenylacetyl-CoA + Diphosphate  (cytosol)
   Genes: WP_087919700.1

76. Phosphofructokinase, EC 2.7.1.56
   ATP + D-Tagatose 6-phosphate → ADP + H+ + D-Tagatose 1,6-biphosphate  (cytosol)
   Genes: WP_087914667.1

77. Phosphoglycolate phosphatase, EC 3.1.3.18
   2-Phosphoglycolate + H2O → Glycolate + Phosphate  (cytosol)
   Genes: WP_087915431.1 or WP_087916519.1 or WP_087917423.1 or WP_087918644.1 or WP_087919068.1

78. Phosphomannomutase, EC 5.4.2.8
   D-Mannose 1-phosphate ⇌ D-Mannose 6-phosphate  (cytosol)
   Genes: WP_087918487.1

79. Mannose 6-phosphate phosphatase
   H2O + D-Mannose 6-phosphate → D-Mannose + Phosphate  (cytosol)
   Genes: WP_087915902.1

80. Hexokinase (D-mannose:ATP), EC 2.7.1.7
   ATP + D-Mannose → ADP + H+ + D-Mannose 6-phosphate  (cytosol)

81. Propanal:ferredoxin oxidoreductase
   H2O + Propanal + Ferredoxin (oxidized form 4:2) → 3 H+ + Propionate (n-C3:0) + Ferredoxin (reduced form 4:2)  (cytosol)

82. 4-methyl-2-oxopentaoate dehydrogenase (ferredoxin)
   4-Methyl-2-oxopentanoate + Coenzyme A + Ferredoxin (oxidized form 4:2) ⇌ CO2 + H+ + Isovaleryl-CoA + Ferredoxin (reduced form 4:2)  (cytosol)

83. 3-methyl-2-oxopentanoate dehydrogenase (ferredoxin)
   (S)-3-Methyl-2-oxopentanoate + Coenzyme A + Ferredoxin (oxidized form 4:2) ⇌ CO2 + H+ + 2-Methylbutanoyl-CoA + Ferredoxin (reduced form 4:2)  (cytosol)

84. L-rhamnose isomerase, EC 5.3.1.14
   L-Rhamnose ⇌ L-Rhamnulose  (cytosol)
   Genes: WP_087916154.1

85. Rhamnulokinase, EC 2.7.1.5
   ATP + L-Rhamnulose → ADP + H+ + L-Rhamnulose 1-phosphate  (cytosol)
   Genes: WP_087913953.1 or WP_087916155.1

86. Sucrose hydrolyzing enzyme, EC 3.2.1.48
   H2O + Sucrose → D-Fructose + D-Glucose  (cytosol)
   Genes: WP_087913872.1 or WP_087915241.1 or WP_087920127.1

87. Trehalose-6-phosphate hydrolase, EC 3.2.1.93
   H2O + Alpha,alpha'-Trehalose 6-phosphate → D-Glucose 6-phosphate + D-Glucose  (cytosol)
   Genes: WP_087915374.1 or WP_087916144.1

88. UDPglucose 4-epimerase, EC 5.1.3.2
   UDPglucose ⇌ UDPgalactose  (cytosol)
   Genes: WP_087913885.1 or WP_087914000.1 or WP_087917794.1 or WP_087917803.1 or WP_087917882.1

89. Uridine hydrolase, EC 3.2.2.3
   H2O + Uridine → D-Ribose + Uracil  (cytosol)
   Genes: WP_087918081.1

90. Xylose isomerase, EC 5.3.1.5
   D-Xylose ⇌ D-Xylulose  (cytosol)
   Genes: WP_087918180.1

91. Xylulokinase, EC 2.7.1.17
   ATP + D-Xylulose → ADP + H+ + D-Xylulose 5-phosphate  (cytosol)
   Genes: WP_087918179.1

92. L-xylulokinase, EC 2.7.1.53
   ATP + L-Xylulose → ADP + H+ + L-Xylulose 5-phosphate  (cytosol)

93. L-xylulose 5-phosphate 3-epimerase, EC 5.1.3.22
   L-Xylulose 5-phosphate → L-Ribulose 5-phosphate  (cytosol)
   Genes: WP_087917620.1

Genes: WP_087919915.1, WP_087914465.1, WP_087918608.1, WP_087914395.1, WP_087914408.1, WP_087917302.1, WP_087914011.1, WP_087914522.1, WP_087916156.1, WP_087918390.1, WP_087913720.1, WP_087920515.1, WP_087916525.1, WP_087920097.1, WP_087919066.1, WP_087913952.1, WP_087916011.1, WP_087917618.1, WP_087913696.1, WP_087914155.1, WP_087917155.1, WP_087918632.1, WP_087920286.1, WP_087920545.1, WP_087918081.1, WP_087917640.1, WP_087918189.1, WP_087920199.1, WP_087915224.1, WP_087913954.1, WP_087913872.1, WP_087915241.1, WP_087917204.1, WP_087917311.1, WP_087917310.1, WP_087919511.1, WP_087914523.1, WP_087913999.1, WP_087914120.1, WP_087914126.1, WP_087915709.1, WP_087919867.1, WP_087913615.1, WP_087914734.1, WP_087913780.1, WP_087916952.1, WP_087919088.1, WP_087920147.1, WP_087914068.1, WP_087916948.1, WP_087915161.1, WP_087918797.1, WP_087913991.1, WP_087914777.1, WP_087915410.1, WP_087915607.1, WP_087916174.1, WP_087918226.1, WP_087920149.1, WP_087920252.1, WP_087920367.1, WP_087913922.1, WP_087913664.1, WP_087913888.1, WP_087914226.1, WP_087919506.1, WP_087915870.1, WP_087920127.1, WP_087920131.1, WP_087915902.1, WP_087914225.1, WP_087915374.1, WP_087916974.1, WP_087916975.1, WP_087917160.1, WP_087917161.1, WP_087919700.1, WP_087914667.1, WP_087915431.1, WP_087916519.1, WP_087917423.1, WP_087918644.1, WP_087919068.1, WP_087913995.1, WP_087918280.1, WP_087918487.1, WP_087916878.1, WP_087916973.1, WP_087917065.1, WP_087919844.1, WP_087917619.1, WP_087917620.1, WP_087916154.1, WP_087913953.1, WP_087916155.1, WP_087916153.1, WP_087919090.1, WP_087916144.1, WP_087913602.1, WP_087913885.1, WP_087914000.1, WP_087917794.1, WP_087917803.1, WP_087917882.1, WP_087918180.1, WP_087918179.1

Subsystem: Alternate Carbon Metabolism